# Selenocompound metabolism - Pectobacterium polaris
KEGG pathway ppoa00450
Organism: Pectobacterium polaris (Prokaryotes > Bacteria > Enterobacteria > Pectobacterium)
Genes are placed on KEGG's reference pathway by orthology. The organism may not use every step.
Only part of this genome's gene assignments is listed here.
Class: Metabolism > Metabolism of other amino acids

Reactions:
L-Selenocysteine => L-Alanine + Hydrogen selenide. L-Selenocysteine + Reduced acceptor <=> Hydrogen selenide + L-Alanine + Acceptor (R03599, EC 4.4.1.16). Catalysed by cysteine desulfurase / selenocysteine lyase: BJK05_07540.
Selenate => Adenylyl selenate. ATP + Selenate <=> Diphosphate + Adenylyl selenate (R04929, EC 2.7.7.4). Catalysed by sulfate adenylyltransferase subunit 1: BJK05_11795; sulfate adenylyltransferase subunit 2: BJK05_11800.
L-Selenocysteine => L-Selenocystathionine. O-Phosphorylhomoserine + L-Selenocysteine <=> L-Selenocystathionine + Orthophosphate (R04944, EC 2.5.1.48). Catalysed by cystathionine gamma-synthase: BJK05_15305.
L-Selenocystathionine => Selenohomocysteine. L-Selenocystathionine + H2O <=> Selenohomocysteine + Ammonia + Pyruvate (R04941, EC 4.4.1.13). Catalysed by cysteine-S-conjugate beta-lyase: BJK05_18500.
Selenohomocysteine => L-Selenomethionine. Selenohomocysteine + 5-Methyltetrahydropteroyltri-L-glutamate <=> L-Selenomethionine + Tetrahydropteroyltri-L-glutamate (R09365, EC 2.1.1.13, 2.1.1.14). Catalysed by 5-methyltetrahydrofolate--homocysteine methyltransferase: BJK05_13860; 5-methyltetrahydropteroyltriglutamate--homocysteine methyltransferase: BJK05_02525, BJK05_17420.
L-Selenomethionine => Selenomethionyl-tRNA(Met). ATP + L-Selenomethionine + tRNA(Met) <=> AMP + Diphosphate + Selenomethionyl-tRNA(Met) (R04773, EC 6.1.1.10). Catalysed by methionyl-tRNA synthetase: metG (BJK05_01645).
L-Selenocysteine => L-Selenocystathionine. O-Succinyl-L-homoserine + L-Selenocysteine <=> L-Selenocystathionine + Succinate (R04946, EC 2.5.1.48). Catalysed by cystathionine gamma-synthase: BJK05_15305.
Selenite => Hydrogen selenide. Hydrogen selenide + 3 NADP+ + 3 H2O <=> Selenite + 3 NADPH + 5 H+ (R03596, EC 1.8.1.9). Catalysed by thioredoxin reductase (NADPH): BJK05_03595.
Methylselenic acid => Methaneselenol. 2 NADPH + 2 H+ + Methylselenic acid <=> 2 NADP+ + 2 H2O + Methaneselenol (R09372, EC 1.8.1.9). Catalysed by thioredoxin reductase (NADPH): BJK05_03595.
